# Klebsiella pneumoniae AR_0068

Carbohydrate-active enzymes of this genome, by CAZy family (locus or protein name [GenBank protein]).
Taxonomy ID: 573
Lineage: cellular organisms; Bacteria; Pseudomonadati; Pseudomonadota; Gammaproteobacteria; Enterobacterales; Enterobacteriaceae; Klebsiella; complex; Klebsiella pneumoniae
Glycoside Hydrolases (GH) in 70 proteins; GlycosylTransferases (GT) in 45 proteins; Polysaccharide Lyases (PL) in 1 proteins; Carbohydrate Esterases (CE) in 5 proteins; Carbohydrate-Binding Modules (CBM) in 13 proteins

GH1 (8): AM447_03390 [ARA45257.1]; AM447_17755 [ARA47884.1]; AM447_16255 [ARA47597.1]; AM447_24540 [ARA49096.1]; AM447_16715 [ARA47685.1]; AM447_19360 [ARA48177.1]; AM447_20670 [ARA48420.1]; AM447_17665 [ARA47867.1]
GH2 (3): AM447_00485 [ARA44733.1]; AM447_30205 (LacZ) [ARA50352.1]; AM447_26565 (fragment) [ARA49470.1]
GH3 (2): AM447_01935 [ARA44998.1]; AM447_20710 [ARA48428.1]
GH4 (7): AM447_00555 [ARA44747.1]; AM447_00985 [ARA44828.1]; AM447_12545 [ARA46910.1]; AM447_09080 [ARA49759.1]; AM447_09840 [ARA46423.1]; AM447_26095 [ARA49382.1]; AM447_12150 [ARA46838.1]
GH5+CBM35 (1): AM447_17660 [ARA47866.1]
GH8 (2): AM447_13250 [ARA47036.1]; AM447_13290 [ARA47043.1]
GH13 (4): AM447_12985 [ARA46991.1]; AM447_21505 [ARA48568.1]; AM447_09070 [ARA46285.1]; AM447_25225 [ARA49224.1]
GH18 (1): AM447_01180 [ARA44864.1]
GH19 (1): AM447_18695 [ARA48053.1]
GH23 (5): AM447_22495 (EmtA) [ARA48744.1]; AM447_10185 [ARA46488.1]; AM447_08025 [ARA49752.1]; AM447_18935 [ARA48099.1]; AM447_15965 [ARA47541.1]
GH23+CBM50+CBM50 (1): AM447_06785 [ARA45877.1]
GH24 (2): AM447_01430 [ARA44909.1]; AM447_21870 [ARA48633.1]
GH31 (2): AM447_03365 [ARA45253.1]; AM447_12535 [ARA46908.1]
GH32 (2): AM447_05250 [ARA45588.1]; AM447_16655 [ARA49811.1]
GH36 (1): AM447_11480 [ARA46716.1]
GH37 (2): AM447_13365 (TreF) [ARA47057.1]; AM447_22505 (TreA) [ARA48746.1]
GH42 (2): AM447_05685 [ARA45671.1]; AM447_09285 [ARA46325.1]
GH43 (1): AM447_07380 [ARA45984.1]
GH43+CBM91 (2): AM447_08735 [ARA46229.1]; AM447_15800 [ARA47514.1]
GH53 (1): AM447_05690 [ARA45672.1]
GH77 (1): AM447_13860 [ARA47153.1]
GH78 (2): AM447_24940 [ARA49169.1]; AM447_25300 [ARA49238.1]
GH102 (1): AM447_17150 [ARA47768.1]
GH103 (1): AM447_17845 [ARA47902.1]
GH105 (1): AM447_21670 [ARA48598.1]
GH108 (1): AM447_27170 [ARA49585.1]
GH186 (2): AM447_02160 (MdoG) [ARA45041.1]; AM447_24630 (MdoD) [ARA49114.1]
GHnc (6): AM447_28565 [ARA50062.1]; AM447_12995 [ARA46992.1]; AM447_29690 [ARA50269.1]; AM447_00335 (fragment) [ARA44706.1]; AM447_00330 (fragment) [ARA44705.1]; AM447_01980 [ARA45006.1]
GT2 (10): AM447_02155 [ARA45040.1]; AM447_00455 [ARA44727.1]; AM447_21120 [ARA48504.1]; AM447_12780 [ARA46951.1]; AM447_12855 [ARA46966.1]; AM447_21140 [ARA48506.1]; AM447_09780 [ARA46412.1]; AM447_12790 [ARA46953.1]; AM447_13280 (BcsA) [ARA47042.1]; AM447_13545 [ARA47092.1]
GT4 (5): AM447_02575 [ARA45115.1]; AM447_12800 [ARA46955.1]; AM447_21030 [ARA48487.1]; AM447_21025 [ARA48486.1]; AM447_12795 [ARA46954.1]
GT4+GT2 (1): AM447_08755 [ARA46232.1]
GT5 (1): AM447_13815 [ARA47144.1]
GT9 (5): AM447_01295 [ARA44886.1]; AM447_12815 [ARA46958.1]; AM447_12835 [ARA46962.1]; AM447_12805 [ARA46956.1]; AM447_12830 [ARA46961.1]
GT19 (1): AM447_06940 [ARA45900.1]
GT20 (1): AM447_21655 [ARA48595.1]
GT26 (1): AM447_10980 [ARA46626.1]
GT28 (1): AM447_07485 [ARA46005.1]
GT30 (1): AM447_12785 [ARA46952.1]
GT35 (3): AM447_02520 [ARA45107.1]; AM447_13855 [ARA47152.1]; AM447_13820 [ARA47145.1]
GT51 (4): AM447_07100 [ARA45931.1]; AM447_13960 [ARA47173.1]; AM447_14805 [ARA47329.1]; AM447_19110 [ARA48133.1]
GT56 (1): AM447_10990 [ARA46628.1]
GT73 (1): AM447_12825 [ARA46960.1]
GT83 (1): AM447_13560 [ARA47095.1]
GT111+GT8 (1): AM447_21110 [ARA48502.1]
GT119 (2): AM447_07490 [ARA46006.1]; AM447_04390 [ARA45429.1]
GT120 (1): AM447_10985 [ARA46627.1]
GT121 (1): AM447_12820 [ARA46959.1]
GTnc (1): AM447_21035 [ARA48488.1]
PL22 (1): AM447_16620 [ARA47668.1]
CE4 (1): AM447_25515 [ARA49277.1]
CE4+GH153 (1): AM447_09775 (PgaB) [ARA49768.1]
CE8 (1): AM447_03715 [ARA45317.1]
CE9 (1): AM447_04215 [ARA45402.1]
CE11 (1): AM447_07455 [ARA45999.1]
CBM34+GH13 (1): AM447_06145 [ARA45759.1]
CBM41+CBM48+GH13 (1): AM447_07120 [ARA45935.1]
CBM48+GH13 (2): AM447_13805 [ARA47142.1]; AM447_13800 [ARA47141.1]
CBM50 (4): AM447_25855 [ARA49340.1]; AM447_17485 (NlpD) [ARA47834.1]; AM447_22100 [ARA48676.1]; AM447_16345 [ARA47615.1]